Organism: Pseudoroseicyclus aestuarii. Proteins placed by automatic annotation (unreviewed entries).

Other members. Genes: DFP88_102574 (A0A318SS45)

Pathway: purine nucleoside salvage (purine metabolism) in Pseudoroseicyclus aestuarii.
